A KEGG organism pathway
Organism: Parabacteroides merdae (Prokaryotes > Bacteria > Bacteroidota > Parabacteroides)
Projected from a reference pathway through KEGG orthologs, so not all of it need apply to this organism.

Reaction sequence 1
1. Pimeloyl-[acyl-carrier protein] => 8-Amino-7-oxononanoate. Pimeloyl-[acyl-carrier protein] + L-Alanine <=> 8-Amino-7-oxononanoate + Acyl-carrier protein + CO2 (R10124, EC 2.3.1.47). Catalysed by 8-amino-7-oxononanoate synthase: bioF_1 (INE87_01564), bioF_2 (INE87_01742).
2. New starting compound: Pimeloyl-CoA => 8-Amino-7-oxononanoate. Pimeloyl-CoA + L-Alanine <=> 8-Amino-7-oxononanoate + CoA + CO2 (R03210, EC 2.3.1.47). Catalysed by 8-amino-7-oxononanoate synthase: bioF_1, bioF_2.
3. 8-Amino-7-oxononanoate => 7,8-Diaminononanoate. S-Adenosyl-L-methionine + 8-Amino-7-oxononanoate <=> S-Adenosyl-4-methylthio-2-oxobutanoate + 7,8-Diaminononanoate (R03231, EC 2.6.1.62). Catalysed by adenosylmethionine---8-amino-7-oxononanoate aminotransferase: bioA (INE87_01741).
4. 7,8-Diaminononanoate => Dethiobiotin. ATP + 7,8-Diaminononanoate + CO2 <=> ADP + Orthophosphate + Dethiobiotin (R03182, EC 6.3.3.3). Catalysed by dethiobiotin synthetase: INE87_01745.
5. Dethiobiotin => Biotin. Dethiobiotin + Sulfur donor + 2 S-Adenosyl-L-methionine + 2 e- + 2 H+ <=> Biotin + 2 L-Methionine + 2 5'-Deoxyadenosine (R01078, EC 2.8.1.6). Catalysed by biotin synthase: bioB (INE87_01740).

Reaction sequence 2 (genes listed for only part of it)
1. Malonyl-[acyl-carrier protein] => Malonyl-[acp] methyl ester. S-Adenosyl-L-methionine + Malonyl-[acyl-carrier protein] <=> S-Adenosyl-L-homocysteine + Malonyl-[acp] methyl ester (R09543, EC 2.1.1.197). Catalysed by malonyl-CoA O-methyltransferase: bioC (INE87_01744).
2. Malonyl-[acp] methyl ester => 3-Ketoglutaryl-[acp] methyl ester. Malonyl-[acp] methyl ester + Malonyl-[acyl-carrier protein] <=> 3-Ketoglutaryl-[acp] methyl ester + CO2 + Acyl-carrier protein (R10115, EC 2.3.1.179). Catalysed by 3-oxoacyl-[acyl-carrier-protein] synthase II: fabF (INE87_02483).
3. 3-Ketoglutaryl-[acp] methyl ester => 3-Hydroxyglutaryl-[acp] methyl ester. 3-Ketoglutaryl-[acp] methyl ester + NADPH + H+ <=> 3-Hydroxyglutaryl-[acp] methyl ester + NADP+ (R10116, EC 1.1.1.100). Catalysed by 3-oxoacyl-[acyl-carrier protein] reductase: fabG_1 (INE87_01634), fabG_2 (INE87_03910).
4. 3-Hydroxyglutaryl-[acp] methyl ester => Enoylglutaryl-[acp] methyl ester. Reaction R10117. No gene is listed for this step.
5. Enoylglutaryl-[acp] methyl ester => Glutaryl-[acp] methyl ester. Enoylglutaryl-[acp] methyl ester + NADPH + H+ <=> Glutaryl-[acp] methyl ester + NADP+ (R10118, EC 1.3.1.10). Catalysed by enoyl-[acyl-carrier protein] reductase I: fabI (INE87_02884).
6. Glutaryl-[acp] methyl ester => 3-Ketopimeloyl-[acp] methyl ester. Glutaryl-[acp] methyl ester + Malonyl-[acyl-carrier protein] <=> 3-Ketopimeloyl-[acp] methyl ester + CO2 + Acyl-carrier protein (R10119, EC 2.3.1.179). Catalysed by 3-oxoacyl-[acyl-carrier-protein] synthase II: fabF.
7. 3-Ketopimeloyl-[acp] methyl ester => 3-Hydroxypimeloyl-[acp] methyl ester. 3-Ketopimeloyl-[acp] methyl ester + NADPH + H+ <=> 3-Hydroxypimeloyl-[acp] methyl ester + NADP+ (R10120, EC 1.1.1.100). Catalysed by 3-oxoacyl-[acyl-carrier protein] reductase: fabG_1, fabG_2.
8. 3-Hydroxypimeloyl-[acp] methyl ester => Enoylpimeloyl-[acp] methyl ester. Reaction R10121. No gene is listed for this step.
9. Enoylpimeloyl-[acp] methyl ester => Pimeloyl-[acyl-carrier protein] methyl ester. Enoylpimeloyl-[acp] methyl ester + NADPH + H+ <=> Pimeloyl-[acyl-carrier protein] methyl ester + NADP+ (R10122, EC 1.3.1.10). Catalysed by enoyl-[acyl-carrier protein] reductase I: fabI.
10. Pimeloyl-[acyl-carrier protein] methyl ester => Pimeloyl-[acyl-carrier protein]. Pimeloyl-[acyl-carrier protein] methyl ester + H2O <=> Pimeloyl-[acyl-carrier protein] + Methanol (R09725, EC 3.1.1.85). Catalysed by pimeloyl-[acyl-carrier protein] methyl ester esterase: INE87_01743.

Further reactions
  8-Amino-7-(carboxyamino)nonanoate => Dethiobiotin. 8-Amino-7-(carboxyamino)nonanoate + ATP <=> Dethiobiotin + ADP + Orthophosphate (R12934, EC 6.3.3.3). Catalysed by dethiobiotin synthetase: INE87_01745.
  Biotin => Biotinyl-5'-AMP. ATP + Biotin <=> Diphosphate + Biotinyl-5'-AMP (R01074, EC 6.3.4.15). Catalysed by BirA family transcriptional regulator, biotin operon repressor / biotin---[acetyl-CoA-carboxylase] ligase: birA (INE87_02955).
  Biotinyl-5'-AMP => Holo-[carboxylase]. Biotinyl-5'-AMP + Apo-[carboxylase] <=> AMP + Holo-[carboxylase] (R05145, EC 6.3.4.15). Catalysed by BirA family transcriptional regulator, biotin operon repressor / biotin---[acetyl-CoA-carboxylase] ligase: birA.

Name of this pathway: Biotin metabolism - Parabacteroides merdae
KEGG pathway pmer00780
Class: Metabolism > Metabolism of cofactors and vitamins

Biotin (vitamin H or vitamin B7) is the essential cofactor of biotin-dependent carboxylases, such as pyruvate carboxylase and acetyl-CoA carboxylase. Mammals cannot synthesize biotin, while in bacteria, fungi, and plants it is synthesized from pimelate thioester through different pathways. In E. coli and many organisms, pimelate thioester is derived from malonyl-ACP. The pathway starts with the methylation to malonyl-ACP methyl ester, followed by the fatty acid chain elongation cycle to form pimeloyl-ACP methyl ester, which is then demethylated to form pimeloyl-ACP. Pimeloyl-ACP is converted to biotin through the final four steps in the biotin bicyclic ring assembly, which are conserved among biotin-producing organisms. In B. subtilis, biotin is derived from pimeloyl-ACP formed by oxidative cleavage of long-chain acyl-ACPs. Some bacteria synthesize biotin from pimeloyl-CoA derived from pimelate. Biotin is covalently attached to biotin-dependent carboxylase by biotin protein ligase, also known as holocarboxylase synthase in mammals, to form an active holocarboxylase. After degradation of the biotinylated carboxylase into biocytin, it is further degraded by biotinidase to release free biotin, which is recycled in holocarboxylase synthesis. Biotin is catabolized by beta-oxidation of the valeric acid side chain or oxidation of sulfur in the heterocyclic ring.

Modules complete in this genome
  Biotin biosynthesis, pimeloyl-ACP/CoA => biotin (M00123)
